Chromatin organisation > post-translational histone modification > histone acetylation > NuA4 histone acetyltransferase complex > TINTIN module > component EAF7
Triticum turgidum, MapMan bin assignment (PLAZA 5.0)

Identifier: 12.3.1.1.3.1
Parent bin: Chromatin organisation > post-translational histone modification > histone acetylation > NuA4 histone acetyltransferase complex > TINTIN module

Genes assigned to this bin (2):
- TRITD1Av1G194240
- TRITD1Bv1G184790
